Pathway: Homologous recombination - Campylobacter mucosalis
KEGG pathway cmuc03440
Organism: Campylobacter mucosalis (Prokaryotes > Bacteria > Campylobacterota > Campylobacter)
The steps and any description are KEGG's general ones. This genome's genes are matched to them by orthology.
Class: Genetic Information Processing > Replication and repair

## Genes
* recJ (CMCT_1597): single-stranded DNA-specific exonuclease [K07462; EC 3.1.-.-]
* ssb (CMCT_1044): single-stranded DNA binding protein [K03111]
* recR (CMCT_0591): recombination protein [K06187]
* recA (CMCT_0270): recombinase [K03553]
* ruvA (CMCT_0887): RuvABC resolvasome, subunit RuvA [K03550]
* ruvB (CMCT_1745): RuvABC resolvasome, subunit RuvB [K03551; EC 5.6.2.4]
* ruvC (CMCT_1806): RuvABC resolvasome, subunit RuvC [K01159; EC 3.1.21.10]
* recG (CMCT_1062): ATP-dependent DNA helicase [K03655; EC 5.6.2.4]
* dnaE (CMCT_1349): DNA polymerase III, alpha subunit [K02337; EC 2.7.7.7]
* dnaN (CMCT_0002): DNA polymerase III, beta subunit [K02338; EC 2.7.7.7]
* dnaX (CMCT_1306): DNA polymerase III, gamma and tau subunits [K02343; EC 2.7.7.7]
* holA (CMCT_1046): DNA polymerase III, delta subunit [K02340; EC 2.7.7.7]
* holB (CMCT_0967): DNA polymerase III, delta prime subunit [K02341; EC 2.7.7.7]
* dnaQ (CMCT_1075): DNA polymerase III, epsilon subunit [K02342; EC 2.7.7.7]
* priA (CMCT_1104): primosomal protein N' [K04066; EC 5.6.2.4]
